XMP biosynthesis via de novo pathway in Kribbella rubisoli

Class: Purine metabolism. Proteins placed by automatic annotation (unreviewed entries).

Sub-pathway: XMP from IMP
Step 1 of 1: IMP dehydrogenase (EC 1.1.1.205). Genes: guaB (EV645_1647, A0A4V2FYZ5)
  IMP + NAD(+) + H2O = XMP + NADH + H(+) [RHEA:11708]
